Cell adhesion molecules - Pteropus vampyrus (large flying fox)
KEGG pathway pvp04514
Organism: Pteropus vampyrus (large flying fox) (Eukaryotes > Animals > Mammals > Chiroptera)
Derived from the reference map by orthology, which does not show that the pathway is active here.
Class: Environmental Information Processing > Signaling molecules and interaction

Cell adhesion molecules (CAMs) are (glyco)proteins expressed on the cell surface and play a critical role in a wide array of biologic processes that include hemostasis, the immune response, inflammation, embryogenesis, and development of neuronal tissue. There are four main groups: the integrin family, the immunoglobulin superfamily, selectins, and cadherins. Membrane proteins that mediate immune cell–cell interactions fall into different categories, namely those involved in antigen recognition, costimulation and cellular adhesion. Furthermore cell-cell adhesions are important for brain morphology and highly coordinated brain functions such as memory and learning. During early development of the nervous system, neurons elongate their axons towards their targets and establish and maintain synapses through formation of cell-cell adhesions. Cell-cell adhesions also underpin axon-axon contacts and link neurons with supporting schwann cells and oligodendrocytes.

[Interactions and regulation (reference wiring, genes placed by orthology)]
CD58 activates CD2.
CLDN12 group (CLDN12, CLDN10, CLDN19, CLDN5, CLDN2, CLDN11, CLDN8, CLDN17, CLDN7, CLDN16, CLDN24, CLDN4, CLDN3, CLDN15, CLDN23, CLDN1, CLDN18, CLDN20, CLDN25, CLDN6, CLDN9, CLDN34, CLDN14, 105294732 [CLDN], 105310602 [CLDN]) binds CLDN12 group.
OCLN binds OCLN.
F11R binds F11R and the complex of ITGB2 + ITGAL.
The complex of ITGB2 + ITGAL activates ICAM1.
ICAM3 binds the complex of ITGB2 + ITGAL.
NECTIN3 binds NECTIN1.
CD80 activates CD28, CTLA4 and CD274.
CD86 activates CD28 and CTLA4.
ICOSLG activates ICOS, CD28 and CTLA4.
VSIR activates IGSF11.
CD274 activates CD80.
105305341 [MHC1] group (105305341 [MHC1], 105293481 [MHC1], 105309601 [MHC1], 105309848 [MHC1], 105309864 [MHC1], 105310129 [MHC1], 105311725 [MHC1]) activates CD8A/CD8B.
ICAM3/ICAM1/ICAM2 activates the complex of ITGB2 + ITGAL.
F11R binds JAM2 and JAM3.
JAM3 binds JAM2 and JAM3.
JAM2 binds JAM2 and JAM3.
ESAM binds ESAM.
CDH5 binds CDH5.
ICAM2 binds the complex of ITGB2 + ITGAL and the complex of ITGB2 + ITGAM.
The complex of ITGB2 + ITGAM activates ICAM1.
JAM3 binds the complex of ITGB2 + ITGAM.
CDH2 activates CDH2.
L1CAM binds NCAM2/NCAM1 and L1CAM.
NCAM2/NCAM1 binds NCAM2/NCAM1.
CADM1 binds CADM1.
NEGR1 binds NEGR1.
NFASC binds the complex of CNTNAP1 + CNTN1.
CNTN2 binds the complex of CNTNAP2 + CNTN2.
NECTIN1 activates NECTIN1.
CDH1 activates CDH1.
105305274 [MHC2] group (105305274 [MHC2], 105305333 [MHC2], 105301039 [MHC2], 105301004 [MHC2], 105300960 [MHC2], 105300961 [MHC2], 105300962 [MHC2], 105300964 [MHC2], 105300969 [MHC2], 105300971 [MHC2], 105300973 [MHC2], 105309227 [MHC2], 105310204 [MHC2], 105310338 [MHC2]) activates CD4.
CD274 activates PDCD1.
CD40 binds CD40LG.
105297426 [PVR] activates TIGIT.
NECTIN2 activates TIGIT.
NECTIN3 activates TIGIT.
PECAM1 binds PECAM1.
CD99L2/111735261 [CD99] binds CD99L2/111735261 [CD99].
The complex of ITGA9 + ITGB1 activates VCAM1.
VCAM1 binds the complex of ITGB7 + ITGA4.
JAM2 binds the complex of ITGB1 + ITGA4.
The complex of ITGB1 + ITGA4 activates VCAM1.
LRRC4C activates NTNG1.
LRRC4 activates NTNG2.
LRRC4B activates PTPRF.
MAG binds MAG.
CDH1 binds CDH1.
CDH2 binds CDH2.
PDCD1LG2 activates PDCD1.
ALCAM binds CD6.
CD40LG activates CD40.
CD28 activates CD80.
CD58 binds CD2.
JAM3 binds the complex of ITGB2 + ITGAM.
SELP binds SELPLG.
SELPLG activates SELP and SELE.
SELE binds GLG1.
CD34 binds SELL.
SELL binds MADCAM1.
MADCAM1 binds the complex of ITGB7 + ITGA4.
NRXN2/NRXN3/NRXN1 activates NLGN1 group (NLGN1, NLGN2, NLGN3, 105303749 [NLGN]).
PTPRS binds SLITRK1 group (SLITRK1, SLITRK2, SLITRK4, SLITRK5, SLITRK6).
PTPRD binds SLITRK3.
NECTIN2 binds NECTIN3.
The complex of ITGB2 + ITGAL activates ICAM3/ICAM1/ICAM2.
ICAM3/ICAM1/ICAM2 activates the complex of ITGB2 + ITGAL.
ICAM3/ICAM1/ICAM2 binds the complex of ITGB2 + ITGAL.
ICAM2 binds the complex of ITGB2 + ITGAL.
PECAM1 activates PECAM1.
CNTN1 activates NRCAM.
NCAM2/NCAM1 activates NCAM2/NCAM1.
CADM3 binds CADM3.
PTPRM binds PTPRM.
NFASC binds the complex of CNTNAP1 + CNTN1.
CDH3 binds CDH3.
PTPRC binds CD22.
SPN binds SIGLEC1.
ICAM3/ICAM1/ICAM2 binds the complex of ITGB2 + ITGAL.
L1CAM activates L1CAM.
CNTN2 binds CNTN2 and L1CAM.
CNTN2 binds the complex of CNTNAP2 + CNTN2.
CDH4 activates CDH4.
CDH15 binds CDH15.

[Genes]
CD58 (105297906): lymphocyte function-associated antigen 3 [K06492]
CD2 (105296463): T-cell surface antigen CD2 isoform X1 [K06449]
VSIR (105300128): V-type immunoglobulin domain-containing suppressor of T-cell activation [K23268]
IGSF11 (105288945): immunoglobulin superfamily member 11 isoform X1 [K06791]
CD80 (105302220): T-lymphocyte activation antigen CD80 [K05412]
CD274 (105303171): programmed cell death 1 ligand 1 isoform X1 [K06745]
CD28 (105298423): T-cell-specific surface glycoprotein CD28 isoform X1 [K06470]
CD86 (105288864): T-lymphocyte activation antigen CD86 [K05413]
CTLA4 (105298421): cytotoxic T-lymphocyte protein 4 isoform X1 [K06538]
ICOSLG (105303037): ICOS ligand [K06710]
ICOS (105298420): inducible T-cell costimulator [K06713]
105305274: HLA class II histocompatibility antigen, DR alpha chain [K06752]
105305333: DLA class II histocompatibility antigen, DR-1 beta chain [K06752]
105301039: LOW QUALITY PROTEIN: HLA class II histocompatibility antigen, DP beta 1 chain [K06752]
105301004: LOW QUALITY PROTEIN: DLA class II histocompatibility antigen, DR-1 beta chain-like [K06752]
105300960: HLA class II histocompatibility antigen, DQ alpha 2 chain-like [K06752]
105300961: HLA class II histocompatibility antigen, DQ beta 1 chain isoform X1 [K06752]
105300962: HLA class II histocompatibility antigen, DQ alpha 2 chain-like [K06752]
105300964: HLA class II histocompatibility antigen, DO beta chain [K06752]
105300969: HLA class II histocompatibility antigen, DM beta chain [K06752]
105300971: HLA class II histocompatibility antigen, DM alpha chain isoform X3 [K06752]
105300973: HLA class II histocompatibility antigen, DO alpha chain isoform X1 [K06752]
105309227: HLA class II histocompatibility antigen, DR beta 5 chain-like [K06752]
105310204: SLA class II histocompatibility antigen, DQ haplotype D alpha chain-like [K06752]
105310338: HLA class II histocompatibility antigen, DQ beta 1 chain-like [K06752]
CD4 (105295953): T-cell surface glycoprotein CD4 [K06454]
105305341: HLA class I histocompatibility antigen, B-14 alpha chain-like [K06751]
105293481: H-2 class I histocompatibility antigen, Q10 alpha chain-like isoform X3 [K06751]
105309601: patr class I histocompatibility antigen, A-2 alpha chain-like [K06751]
105309848: HLA class I histocompatibility antigen, B-38 alpha chain-like isoform X2 [K06751]
105309864: HLA class I histocompatibility antigen, B-54 alpha chain-like [K06751]
105310129: HLA class I histocompatibility antigen, B-40 alpha chain-like [K06751]
105311725: HLA class I histocompatibility antigen, B-54 alpha chain-like [K06751]
CD8A (105302299): T-cell surface glycoprotein CD8 alpha chain [K06458]
CD8B (105302300): T-cell surface glycoprotein CD8 beta chain [K06459]
PDCD1LG2 (105303170): programmed cell death 1 ligand 2 [K06708]
105311501: LOW QUALITY PROTEIN: CD276 antigen-like [K06746]
CD276 (105302413): CD276 antigen [K06746]
VTCN1 (105297868): V-set domain-containing T-cell activation inhibitor 1 [K06747]
PDCD1 (105302966): programmed cell death protein 1 isoform X1 [K06744]
CD40 (105298191): tumor necrosis factor receptor superfamily member 5 isoform X1 [K03160]
CD40LG (105307045): CD40 ligand [K03161]
ALCAM (105310019): CD166 antigen isoform X1 [K06547]
CD6 (105297970): T-cell differentiation antigen CD6 [K06456]
105297426: LOW QUALITY PROTEIN: poliovirus receptor homolog [K06539]
NECTIN2 (105297357): nectin-2 isoform X1 [K06531]
TIGIT (105303222): T-cell immunoreceptor with Ig and ITIM domains [K16350]
ITGAL (105304532): integrin alpha-L isoform X1 [K05718]
ITGB2 (105303028): integrin beta-2 [K06464]
ICAM1 (105305590): intercellular adhesion molecule 1 [K06490]
ICAM2 (105297718): intercellular adhesion molecule 2 isoform X1 [K06523]
ICAM3 (105305592): intercellular adhesion molecule 3 [K06486]
CD22 (105306634): B-cell receptor CD22 isoform X1 [K06467]
PTPRC (105296931): receptor-type tyrosine-protein phosphatase C [K06478; EC 3.1.3.48]
SIGLEC1 (105299344): sialoadhesin [K06548]
SPN (105304540): LOW QUALITY PROTEIN: leukosialin [K06477]
NECTIN3 (105306583): nectin-3 isoform X1 [K06592]
CLDN12 (105294590): claudin-12 [K06087]
CLDN10 (105289016): claudin-10 isoform X1 [K06087]
CLDN19 (105304024): claudin-19 [K06087]
CLDN5 (105296850): claudin-5 [K06087]
CLDN2 (105306069): claudin-2 [K06087]
CLDN11 (105305637): claudin-11 [K06087]
CLDN8 (105290792): claudin-8 [K06087]
CLDN17 (105290793): claudin-17 [K06087]
CLDN7 (105291194): claudin-7 [K06087]
CLDN16 (105306499): LOW QUALITY PROTEIN: claudin-16 [K06087]
105294732: LOW QUALITY PROTEIN: claudin-22 [K06087]
CLDN24 (105294731): putative claudin-24 [K06087]
CLDN4 (105299674): claudin-4 [K06087]
CLDN3 (105299675): claudin-3 [K06087]
CLDN15 (105299717): claudin-15 [K06087]
CLDN23 (105299756): claudin-23 [K06087]
CLDN1 (105307790): claudin-1 [K06087]
CLDN18 (105300830): claudin-18 isoform X1 [K06087]
CLDN20 (105293839): claudin-20 [K06087]
105310602: claudin-20-like [K06087]
CLDN25 (105295622): putative claudin-25 [K06087]
CLDN6 (105303127): claudin-6 [K06087]
CLDN9 (105303128): claudin-9 [K06087]
CLDN34 (105311568): claudin-34 [K06087]
CLDN14 (105295821): claudin-14 [K06087]
OCLN (105300506): occludin [K06088]
F11R (105303417): junctional adhesion molecule A [K06089]
JAM2 (105290833): junctional adhesion molecule B [K06735]
JAM3 (105302930): LOW QUALITY PROTEIN: junctional adhesion molecule C [K06785]
ESAM (105296823): endothelial cell-selective adhesion molecule [K06787]
CDH5 (105305762): cadherin-5 [K06533]
PECAM1 (105297715): platelet endothelial cell adhesion molecule [K06471]
111735261: CD99 antigen-like protein 2 [K06520]
CD99L2 (105307923): CD99 antigen-like protein 2 [K06520]
ITGAM (105304501): integrin alpha-M isoform X1 [K06461]
SELPLG (105303938): P-selectin glycoprotein ligand 1 [K06544]
SELP (105299832): LOW QUALITY PROTEIN: P-selectin [K06496]
ITGA4 (105291916): integrin alpha-4 [K06483]
ITGB1 (105303008): integrin beta-1 [K05719]
ITGA9 (105288745): integrin alpha-9 [K06585]
VCAM1 (105297551): vascular cell adhesion protein 1 [K06527]
ITGB7 (105302663): integrin beta-7 [K06590]
MADCAM1 (105302277): mucosal addressin cell adhesion molecule 1 [K06779]
SELL (105299813): L-selectin [K06495]
CD34 (105300297): hematopoietic progenitor cell antigen CD34 [K06474]
GLG1 (105305345): Golgi apparatus protein 1 [K06816]
SELE (105299812): E-selectin [K06494]
NECTIN1 (105308875): nectin-1 isoform X2 [K06081]
CDH2 (105292257): cadherin-2 isoform X1 [K06736]
NCAM2 (105290814): neural cell adhesion molecule 2 [K06491]
NCAM1 (105295627): neural cell adhesion molecule 1 isoform X2 [K06491]
L1CAM (105302484): neural cell adhesion molecule L1 isoform X2 [K06550]
CADM1 (105295612): cell adhesion molecule 1 isoform X1 [K06781]
NEGR1 (105295871): neuronal growth regulator 1 isoform X1 [K06775]
NTNG1 (105297458): netrin-G1 isoform X1 [K07522]
LRRC4C (105289985): leucine-rich repeat-containing protein 4C [K07523]
NTNG2 (105298679): netrin-G2 [K16359]
LRRC4 (105290177): leucine-rich repeat-containing protein 4 [K16351]
PTPRF (105297093): receptor-type tyrosine-protein phosphatase F isoform X4 [K05695; EC 3.1.3.48]
LRRC4B (105301777): leucine-rich repeat-containing protein 4B [K16360]
SDC1 (105289822): syndecan-1 [K06257]
SDC2 (105300602): syndecan-2 [K16336]
SDC3 (105290551): syndecan-3 [K16337]
SDC4 (105298217): syndecan-4 [K16338]
ITGAV (105289673): LOW QUALITY PROTEIN: integrin alpha-V [K06487]
ITGB8 (105293829): integrin beta-8 isoform X1 [K06591]
ITGA8 (105305015): integrin alpha-8 isoform X1 [K06584]
NRXN2 (105297992): neurexin-2-beta [K07377]
NRXN3 (105290134): neurexin 3 isoform X1 [K07377]
NRXN1 (105294671): neurexin-1 isoform X1 [K07377]
NLGN1 (105305754): neuroligin-1 isoform X1 [K07378]
NLGN2 (105291208): neuroligin-2 isoform X1 [K07378]
NLGN3 (105299634): neuroligin-3 [K07378]
105303749: neuroligin-4, X-linked [K07378]
PTPRS (105301095): receptor-type tyrosine-protein phosphatase S [K06778; EC 3.1.3.48]
SLITRK1 (105289004): SLIT and NTRK-like protein 1 [K25832]
SLITRK2 (105309902): SLIT and NTRK-like protein 2 [K25833]
SLITRK4 (105306106): SLIT and NTRK-like protein 4 [K25835]
SLITRK5 (105289006): SLIT and NTRK-like protein 5 [K25836]
SLITRK6 (105289005): SLIT and NTRK-like protein 6 [K25837]
PTPRD (105297208): receptor-type tyrosine-protein phosphatase delta isoform X8 [K06777; EC 3.1.3.48]
SLITRK3 (105305347): SLIT and NTRK-like protein 3 isoform X1 [K25834]
CADM3 (105300732): cell adhesion molecule 3 isoform X1 [K06780]
NRCAM (105300319): neuronal cell adhesion molecule isoform X1 [K06756]
CNTN1 (105306506): contactin-1 [K06759]
PTPRM (105296195): receptor-type tyrosine-protein phosphatase mu [K05693; EC 3.1.3.48]
CNTN2 (105300738): contactin-2 [K06760]
NFASC (105300739): neurofascin [K06757]
CNTNAP1 (105306279): contactin-associated protein 1 isoform X1 [K07379]
CNTNAP2 (105295732): contactin-associated protein-like 2 [K07380]
MAG (105306676): myelin-associated glycoprotein [K06771]
CDH1 (105305756): cadherin-1 isoform X1 [K05689]
VCAN (105303880): versican core protein isoform X2 [K06793]
ITGA6 (105290414): integrin alpha-6 isoform X1 [K06485]
CDH3 (105305755): cadherin-3 [K06796]
CDH4 (105307468): cadherin-4 [K06797]
CDH15 (105299936): cadherin-15 [K06809]
NEO1 (105303329): neogenin [K06766]

[Related pathways]
Adherens junction; Tight junction; Complement and coagulation cascades; T cell receptor signaling pathway; Leukocyte transendothelial migration
